# Carbohydrate metabolism > gluconeogenesis > cytosolic fructose-1,6-bisphosphatase

Organism: Triticum turgidum
Source: MapMan bin assignment (PLAZA 5.0)

Genes assigned to this bin (4):
TRITD3Bv1G212460, TRITD1Av1G170350, TRITD1Bv1G156440, TRITD3Av1G218470

Identifier: 3.10.3
Parent bin: Carbohydrate metabolism > gluconeogenesis
